Organism: Salmonella enterica subsp. enterica serovar Poona. Proteins placed by automatic annotation (unreviewed entries).

Member: ribonucleoside-diphosphate reductase (EC 1.17.4.1). Genes: C9F07_34395 (A0A4Z0KBU9)
  a 2'-deoxyribonucleoside 5'-diphosphate + [thioredoxin]-disulfide + H2O = a ribonucleoside 5'-diphosphate + [thioredoxin]-dithiol [RHEA:23252]
Other members. Genes: C9F07_26600 (A0A4Z0L0L0), C9F07_03035 (A0A4Z0PYC3)

Pathway: DNA replication (genetic information processing) in Salmonella enterica subsp. enterica serovar Poona.
